One subsystem of AGORA2 Lactobacillus parabrevis ATCC 53295, a genome-scale metabolic model of Lactobacillus parabrevis ATCC 53295, version 2.01: 73 reactions and 3 genes.
Reactions are grouped by the subsystem they have in other AGORA2 strains.

- 3-Oxodecanoyl-[acyl-carrier protein] + H+ + NADPH <=> (R)-3-Hydroxydecanoyl-[acyl-carrier protein] + NADP+ in the cytoplasm. 3-oxoacyl-[acyl-carrier-protein] reductase (n-C10:0) (EC 1.1.1.100), encoded by F810_RS0108490 or F810_RS0106265.
- 10-methyl-3-oxo-undecanoyl-ACP + H+ + NADPH <=> 10-methyl-3-hydroxy-undecanoyl-ACP + NADP+ in the cytoplasm. 10-methyl-3-oxo-undecanoyl-ACPNADP+ oxidoreductase (EC 1.1.1.100), encoded by F810_RS0106265 or F810_RS0108490.
- 3-Oxododecanoyl-[acyl-carrier protein] + H+ + NADPH <=> (R)-3-Hydroxydodecanoyl-[acyl-carrier protein] + NADP+ in the cytoplasm. 3-oxoacyl-[acyl-carrier-protein] reductase (n-C12:0) (EC 1.1.1.100), encoded by F810_RS0108490 or F810_RS0106265.
- 12-methyl-3-oxo-tridecanoyl-ACP + H+ + NADPH <=> 12-methyl-3-hydroxy-tridecanoyl-ACP + NADP+ in the cytoplasm. 12-methyl-3-oxo-tridecanoyl-ACPNADP+ oxidoreductase (EC 1.1.1.100), encoded by F810_RS0106265 or F810_RS0108490.
- 3-Oxotetradecanoyl-[acyl-carrier protein] + H+ + NADPH <=> (R)-3-Hydroxytetradecanoyl-[acyl-carrier protein] + NADP+ in the cytoplasm. 3-oxoacyl-[acyl-carrier-protein] reductase (n-C14:0) (EC 1.1.1.100), encoded by F810_RS0108490 or F810_RS0106265.
- 14-methyl-3-oxo-pentadecanoyl-ACP + H+ + NADPH <=> 14-methyl-3-hydroxy-pentadecanoyl-ACP + NADP+ in the cytoplasm. 14-methyl-3-oxo-pentadecanoyl-ACPNADP+ oxidoreductase (EC 1.1.1.100), encoded by F810_RS0106265 or F810_RS0108490.
- 3-Oxohexadecanoyl-[acyl-carrier protein] + H+ + NADPH <=> R-3-hydroxypalmitoyl-[acyl-carrier protein] + NADP+ in the cytoplasm. 3-oxoacyl-[acyl-carrier-protein] reductase (n-C16:0) (EC 1.1.1.100), encoded by F810_RS0108490 or F810_RS0106265.
- 3-Oxooctadecanoyl-[acyl-carrier protein] + H+ + NADPH <=> (R)-3-Hydroxyoctadecanoyl-[acyl-carrier protein] + NADP+ in the cytoplasm. 3-oxoacyl-[acyl-carrier-protein] reductase (n-C18:0) (EC 1.1.1.100), encoded by F810_RS0108490 or F810_RS0106265.
- 4-methyl-3-oxo-pentanoyl-ACP + H+ + NADPH <=> 4-methyl-3-hydroxy-pentanoyl-ACP + NADP+ in the cytoplasm. 4-methyl-3-oxo-pentanoyl-ACPNADP+ oxidoreductase (EC 1.1.1.100), encoded by F810_RS0108490 or F810_RS0106265.
- 3-Oxohexanoyl-[acyl-carrier protein] + H+ + NADPH <=> (R)-3-Hydroxyhexanoyl-[acyl-carrier protein] + NADP+ in the cytoplasm. 3-oxoacyl-[acyl-carrier-protein] reductase (n-C6:0) (EC 1.1.1.100), encoded by F810_RS0106265 or F810_RS0108490.
- 6-methyl-3-oxo-heptanoyl-ACP + H+ + NADPH <=> 6-methyl-3-hydroxy-heptanoyl-ACP + NADP+ in the cytoplasm. 6-methyl-3-oxo-heptanoyl-ACPNADP+ oxidoreductase (EC 1.1.1.100), encoded by F810_RS0106265 or F810_RS0108490.
- 3-Oxooctanoyl-[acyl-carrier protein] + H+ + NADPH <=> (R)-3-Hydroxyoctanoyl-[acyl-carrier protein] + NADP+ in the cytoplasm. 3-oxoacyl-[acyl-carrier-protein] reductase (n-C8:0) (EC 1.1.1.100), encoded by F810_RS0106265 or F810_RS0108490.
- 8-methyl-3-oxo-nonanoyl-ACP + H+ + NADPH <=> 8-methyl-3-hydroxy-nonanoyl-ACP + NADP+ in the cytoplasm. 8-methyl-3-oxo-nonanoyl-ACPNADP+ oxidoreductase (EC 1.1.1.100), encoded by F810_RS0108490 or F810_RS0106265.
- Acetoacetyl-CoA + H+ + NADH <=> (S)-3-hydroxybutanoyl-CoA(4-) + NAD+ in the cytoplasm. 3-hydroxyacyl-CoA dehydrogenase (acetoacetyl-CoA) (EC 1.1.1.35), encoded by F810_RS0100075 and unknown gene.
- 3-Oxohexanoyl-CoA + H+ + NADH <=> (S)-3-Hydroxyhexanoyl-CoA + NAD+ in the cytoplasm. 3-hydroxyacyl-CoA dehydrogenase (3-oxohexanoyl-CoA) (EC 1.1.1.35), encoded by F810_RS0100075 and unknown gene.
- 3-Oxooctanoyl-CoA + H+ + NADH <=> (S)-3-Hydroxyoctanoyl-CoA + NAD+ in the cytoplasm. 3-hydroxyacyl-CoA dehydrogenase (3-oxooctanoyl-CoA) (EC 1.1.1.35), encoded by F810_RS0100075 and unknown gene.
- 3-Oxodecanoyl-CoA + H+ + NADH <=> (S)-3-Hydroxydecanoyl-CoA + NAD+ in the cytoplasm. 3-hydroxyacyl-CoA dehydrogenase (3-oxodecanoyl-CoA) (EC 1.1.1.35), encoded by F810_RS0100075 and unknown gene.
- 3-Oxododecanoyl-CoA + H+ + NADH <=> (S)-3-Hydroxydodecanoyl-CoA + NAD+ in the cytoplasm. 3-hydroxyacyl-CoA dehydrogenase (3-oxododecanoyl-CoA) (EC 1.1.1.35), encoded by F810_RS0100075 and unknown gene.
- 3-Oxotetradecanoyl-CoA + H+ + NADH <=> (S)-3-Hydroxytetradecanoyl-CoA + NAD+ in the cytoplasm. 3-hydroxyacyl-CoA dehydrogenase (3-oxotetradecanoyl-CoA) (EC 1.1.1.35), encoded by F810_RS0100075 and unknown gene.
- 3-oxopalmitoyl-CoA(4-) + H+ + NADH <=> (S)-3-Hydroxyhexadecanoyl-CoA + NAD+ in the cytoplasm. 3-hydroxyacyl-CoA dehydrogenase (3-oxohexadecanoyl-CoA) (EC 1.1.1.35), encoded by F810_RS0100075 and unknown gene.
- (2S,3S)-3-hydroxy-2-methylbutanoyl-CoA(4-) + NAD+ <=> 2-methylacetoacetyl-CoA(4-) + H+ + NADH in the cytoplasm. 3-hydroxyacyl-CoA dehydrogenase (2-Methylacetoacetyl-CoA) (EC 1.1.1.35), encoded by F810_RS0100075 and unknown gene.
- (3S)-3-Hydroxyadipyl-CoA + NAD+ => H+ + NADH + 3-Oxoadipyl-CoA in the cytoplasm. 3-hydroxyadipyl-CoA dehydrogenase (NADH) (EC 1.1.1.35), encoded by unknown gene and F810_RS0100075.
- 10-methyl-3-hydroxy-dodecanoyl-ACP => 10-methyl-trans-dodec-2-enoyl-ACP + H2O in the cytoplasm. 10-methyl-3-hydroxy-dodecanoyl-ACP hydro-lyase (EC 4.2.1.59), no gene assigned.
- 10-methyl-trans-dodec-2-enoyl-ACP + H+ + NADPH => 10-methyl-dodecanoyl-ACP + NADP+ in the cytoplasm. 10mtddec2eACP[c][e]:nad[c]P+ oxidoreductase (A-specific) (EC 1.3.1.10), no gene assigned.
- 10-methyl-dodecanoyl-ACP + H+ + Malonyl-[acyl-carrier protein] => 12-methyl-3-oxo-tetra-decanoyl-ACP + acyl carrier protein + CO2 in the cytoplasm. 10-methyl-dodecanoyl-ACPmalonyl-[acyl-carrier-protein] C-acyltransferase (decarboxylating) (EC 2.3.1.41), no gene assigned.
- 12-methyl-3-oxo-tetra-decanoyl-ACP + H+ + NADPH <=> 12-methyl-3-hydroxy-tetra-decanoyl-ACP + NADP+ in the cytoplasm. 12-methyl-3-oxo-tetra-decanoyl-ACPNADP+ oxidoreductase (EC 1.1.1.100), encoded by F810_RS0106265 or F810_RS0108490.
- 12-methyl-3-hydroxy-tetra-decanoyl-ACP => 12-methyl-trans-tetra-dec-2-enoyl-ACP + H2O in the cytoplasm. 12-methyl-3-hydroxy-tetra-decanoyl-ACP hydro-lyase (EC 4.2.1.59), no gene assigned.
- 12-methyl-trans-tetra-dec-2-enoyl-ACP + H+ + NADH => 12-methyl-tetra-decanoyl-ACP + NAD+ in the cytoplasm. 12-methyl-trans-tetra-dec-2-enoyl-ACPNAD+ oxidoreductase (A-specific) (EC 1.3.1.9), no gene assigned.
- 12-methyl-tetra-decanoyl-ACP + H+ + Malonyl-[acyl-carrier protein] => 14-methyl-3-oxo-hexa-decanoyl-ACP + acyl carrier protein + CO2 in the cytoplasm. 12-methyl-tetra-decanoyl-ACPmalonyl-[acyl-carrier-protein] C-acyltransferase (decarboxylating) (EC 2.3.1.41), no gene assigned.
- 14-methyl-3-oxo-hexa-decanoyl-ACP + H+ + NADPH <=> 14-methyl-3-hydroxy-hexa-decanoyl-ACP + NADP+ in the cytoplasm. 14-methyl-3-oxo-hexa-decanoyl-ACPNADP+ oxidoreductase (EC 1.1.1.100), encoded by F810_RS0106265 or F810_RS0108490.
- 14-methyl-3-hydroxy-hexa-decanoyl-ACP => 14-methyl-trans-hexa-dec-2-enoyl-ACP + H2O in the cytoplasm. 14-methyl-3-hydroxy-hexa-decanoyl-ACP hydro-lyase (EC 4.2.1.59), no gene assigned.
- 14-methyl-trans-hexa-dec-2-enoyl-ACP + H+ + NADPH => 14-methyl-hexa-decanoyl-ACP + NADP+ in the cytoplasm. 14mtpalm2eACP[c][e]:nad[c]P+ oxidoreductase (A-specific) (EC 1.3.1.10), no gene assigned.
- acyl carrier protein + ATP + octadecanoate (n-C18:0) => AMP + Octadecanoyl-ACP (n-C18:0ACP) + Diphosphate in the cytoplasm. acyl-[acyl-carrier-protein] synthetase  (n-C18:0) (EC 6.2.1.20), no gene assigned.
- 7 acyl carrier protein + 7 CO2 + 8 H2O + 16 NADP+ + Octadecanoyl-ACP (n-C18:0ACP) => Acetoacetyl-ACP + 23 H+ + 7 Malonyl-[acyl-carrier protein] + 16 NADPH in the cytoplasm. Fatty acid biosynthesis (n-C18:0), reversed, no gene assigned.
- Acetoacetyl-ACP + H+ + NADPH <=> (3R)-3-Hydroxyacyl-[acyl-carrier protein] + NADP+ in the cytoplasm. 3-oxoacyl-[acyl-carrier-protein] reductase (n-C4:0) (EC 1.1.1.100), encoded by F810_RS0108490 or F810_RS0106265.
- 11-methyl-dodecanoyl-ACP + H+ + Malonyl-[acyl-carrier protein] => 13-methyl-3-oxo-tetra-decanoyl-ACP + acyl carrier protein + CO2 in the cytoplasm. 11-methyl-dodecanoyl-ACPmalonyl-[acyl-carrier-protein] C-acyltransferase (decarboxylating) (EC 2.3.1.41), no gene assigned.
- 13-methyl-3-oxo-tetra-decanoyl-ACP + H+ + NADPH <=> 13-methyl-3-hydroxy-tetra-decanoyl-ACP + NADP+ in the cytoplasm. 13-methyl-3-oxo-tetra-decanoyl-ACPNADP+ oxidoreductase (EC 1.1.1.100), encoded by F810_RS0106265 or F810_RS0108490.
- 13-methyl-3-hydroxy-tetra-decanoyl-ACP => 13-methyl-trans-tetra-dec-2-enoyl-ACP + H2O in the cytoplasm. 13-methyl-3-hydroxy-tetra-decanoyl-ACP hydro-lyase (EC 4.2.1.59), no gene assigned.
- 13-methyl-trans-tetra-dec-2-enoyl-ACP + H+ + NADH => 13-methyl-tetra-decanoyl-ACP + NAD+ in the cytoplasm. 13-methyl-trans-tetra-dec-2-enoyl-ACPNAD+ oxidoreductase (A-specific) (EC 1.3.1.9), no gene assigned.
- 13-methyl-tetra-decanoyl-ACP + H+ + Malonyl-[acyl-carrier protein] => 15-methyl-3-oxo-hexa-decanoyl-ACP + acyl carrier protein + CO2 in the cytoplasm. 13-methyl-tetra-decanoyl-ACPmalonyl-[acyl-carrier-protein] C-acyltransferase (decarboxylating) (EC 2.3.1.41), no gene assigned.
- 15-methyl-3-oxo-hexa-decanoyl-ACP + H+ + NADPH <=> 15-methyl-3-hydroxy-hexa-decanoyl-ACP + NADP+ in the cytoplasm. 15-methyl-3-oxo-hexa-decanoyl-ACPNADP+ oxidoreductase (EC 1.1.1.100), encoded by F810_RS0106265 or F810_RS0108490.
- 15-methyl-3-hydroxy-hexa-decanoyl-ACP => 15-methyl-trans-hexa-dec-2-enoyl-ACP + H2O in the cytoplasm. 15-methyl-3-hydroxy-hexa-decanoyl-ACP hydro-lyase (EC 4.2.1.59), no gene assigned.
- 15-methyl-trans-hexa-dec-2-enoyl-ACP + H+ + NADPH => 15-methyl-hexa-decanoyl-ACP + NADP+ in the cytoplasm. 15mtpalm2eACP[c][e]:nad[c]P+ oxidoreductase (A-specific) (EC 1.3.1.10), no gene assigned.
- 3-methylbutanoyl-ACP,isovaleryl-ACP + H+ + Malonyl-[acyl-carrier protein] => 5-methyl-3-oxo-hexanoyl-ACP + acyl carrier protein + CO2 in the cytoplasm. 3-methylbutanoyl-ACPmalonyl-[acyl-carrier-protein] C-acyltransferase (decarboxylating) (EC 2.3.1.41), no gene assigned.
- 5-methyl-3-oxo-hexanoyl-ACP + H+ + NADPH <=> 5-methyl-3-hydroxy-hexanoyl-ACP + NADP+ in the cytoplasm. 5-methyl-3-oxo-hexanoyl-ACPNADP+ oxidoreductase (EC 1.1.1.100), encoded by F810_RS0106265 or F810_RS0108490.
- 5-methyl-3-hydroxy-hexanoyl-ACP => 5-methyl-trans-hex-2-enoyl-ACP + H2O in the cytoplasm. 5-methyl-3-hydroxy-hexanoyl-ACP hydro-lyase (EC 4.2.1.59), no gene assigned.
- 5-methyl-trans-hex-2-enoyl-ACP + H+ + NADPH => 5-methyl-hexanoyl-ACP + NADP+ in the cytoplasm. 5mthex2eACP[c][e]:nad[c]P+ oxidoreductase (A-specific) (EC 1.3.1.10), no gene assigned.
- 5-methyl-hexanoyl-ACP + H+ + Malonyl-[acyl-carrier protein] => 7-methyl-3-oxo-octanoyl-ACP + acyl carrier protein + CO2 in the cytoplasm. 5-methyl-hexanoyl-ACPmalonyl-[acyl-carrier-protein] C-acyltransferase (decarboxylating) (EC 2.3.1.41), no gene assigned.
- 7-methyl-3-oxo-octanoyl-ACP + H+ + NADPH <=> 7-methyl-3-hydroxy-octanoyl-ACP + NADP+ in the cytoplasm. 7-methyl-3-oxo-octanoyl-ACPNADP+ oxidoreductase (EC 1.1.1.100), encoded by F810_RS0108490 or F810_RS0106265.
- 7-methyl-3-hydroxy-octanoyl-ACP => 7-methyl-trans-oct-2-enoyl-ACP + H2O in the cytoplasm. 7-methyl-3-hydroxy-octanoyl-ACP hydro-lyase (EC 4.2.1.59), no gene assigned.
- 7-methyl-trans-oct-2-enoyl-ACP + H+ + NADPH => 7-methyl-octanoyl-ACP + NADP+ in the cytoplasm. 7mtoct2eACP[c][e]:nad[c]P+ oxidoreductase (A-specific) (EC 1.3.1.10), no gene assigned.
- 7-methyl-octanoyl-ACP + H+ + Malonyl-[acyl-carrier protein] => 9-methyl-3-oxo-decanoyl-ACP + acyl carrier protein + CO2 in the cytoplasm. 7-methyl-octanoyl-ACPmalonyl-[acyl-carrier-protein] C-acyltransferase (decarboxylating) (EC 2.3.1.41), no gene assigned.
- 9-methyl-3-oxo-decanoyl-ACP + H+ + NADPH <=> 9-methyl-3-hydroxy-decanoyl-ACP + NADP+ in the cytoplasm. 9-methyl-3-oxo-decanoyl-ACPNADP+ oxidoreductase (EC 1.1.1.100), encoded by F810_RS0106265 or F810_RS0108490.
- 9-methyl-3-hydroxy-decanoyl-ACP => 9-methyl-trans-dec-2-enoyl-ACP + H2O in the cytoplasm. 9-methyl-3-hydroxy-decanoyl-ACP hydro-lyase (EC 4.2.1.59), no gene assigned.
- 9-methyl-trans-dec-2-enoyl-ACP + H+ + NADH => 9-methyl-decanoyl-ACP + NAD+ in the cytoplasm. 9-methyl-trans-dec-2-enoyl-ACPNAD+ oxidoreductase (A-specific) (EC 1.3.1.9), no gene assigned.
- 9-methyl-decanoyl-ACP + H+ + Malonyl-[acyl-carrier protein] => 11-methyl-3-oxo-dodecanoyl-ACP + acyl carrier protein + CO2 in the cytoplasm. 9-methyl-decanoyl-ACPmalonyl-[acyl-carrier-protein] C-acyltransferase (decarboxylating) (EC 2.3.1.41), no gene assigned.
- 11-methyl-3-oxo-dodecanoyl-ACP + H+ + NADPH <=> 11-methyl-3-hydroxy-dodecanoyl-ACP + NADP+ in the cytoplasm. 11-methyl-3-oxo-dodecanoyl-ACPNADP+ oxidoreductase (EC 1.1.1.100), encoded by F810_RS0108490 or F810_RS0106265.
- 11-methyl-3-hydroxy-dodecanoyl-ACP => 11-methyl-trans-dodec-2-enoyl-ACP + H2O in the cytoplasm. 11-methyl-3-hydroxy-dodecanoyl-ACP hydro-lyase (EC 4.2.1.59), no gene assigned.
- 11-methyl-trans-dodec-2-enoyl-ACP + H+ + NADH => 11-methyl-dodecanoyl-ACP + NAD+ in the cytoplasm. 11-methyl-trans-dodec-2-enoyl-ACPNAD+ oxidoreductase (A-specific) (EC 1.3.1.9), no gene assigned.
- 2-methylbutanoyl-ACP,2-methylbutyryl-ACP + H+ + Malonyl-[acyl-carrier protein] => 4-methyl-3-oxo-hexanoyl-ACP + acyl carrier protein + CO2 in the cytoplasm. 4-methyl-3-oxo-hexanoyl-ACPmalonyl-[acyl-carrier-protein] C-acyltransferase (decarboxylating) (EC 2.3.1.41), no gene assigned.
- 4-methyl-3-oxo-hexanoyl-ACP + H+ + NADPH <=> 4-methyl-3-hydroxy-hexanoyl-ACP + NADP+ in the cytoplasm. 4-methyl-3-oxo-hexanoyl-ACPNADP+ oxidoreductase (EC 1.1.1.100), encoded by F810_RS0108490 or F810_RS0106265.
- 4-methyl-3-hydroxy-hexanoyl-ACP => 4-methyl-trans-hex-2-enoyl-ACP + H2O in the cytoplasm. 4-methyl-3-hydroxy-hexanoyl-ACP hydro-lyase (EC 4.2.1.59), no gene assigned.
- 4-methyl-trans-hex-2-enoyl-ACP + H+ + NADPH => 4-methyl-hexanoyl-ACP + NADP+ in the cytoplasm. 4mthex2eACP[c][e]:nad[c]P+ oxidoreductase (A-specific) (EC 1.3.1.10), no gene assigned.
- 4-methyl-hexanoyl-ACP + H+ + Malonyl-[acyl-carrier protein] => 6-methyl-3-oxo-octanoyl-ACP + acyl carrier protein + CO2 in the cytoplasm. 4-methyl-hexanoyl-ACPmalonyl-[acyl-carrier-protein] C-acyltransferase (decarboxylating) (EC 2.3.1.41), no gene assigned.
- 6-methyl-3-oxo-octanoyl-ACP + H+ + NADPH <=> 6-methyl-3-hydroxy-octanoyl-ACP + NADP+ in the cytoplasm. 6-methyl-3-oxo-octanoyl-ACPNADP+ oxidoreductase (EC 1.1.1.100), encoded by F810_RS0108490 or F810_RS0106265.
- 6-methyl-3-hydroxy-octanoyl-ACP => 6-methyl-trans-oct-2-enoyl-ACP + H2O in the cytoplasm. 6-methyl-3-hydroxy-octanoyl-ACP hydro-lyase (EC 4.2.1.59), no gene assigned.
- 6-methyl-trans-oct-2-enoyl-ACP + H+ + NADH => 6-methyl-octanoyl-ACP + NAD+ in the cytoplasm. 6-methyl-trans-oct-2-enoyl-ACPNAD+ oxidoreductase (A-specific) (EC 1.3.1.9), no gene assigned.
- 6-methyl-octanoyl-ACP + H+ + Malonyl-[acyl-carrier protein] => 8-methyl-3-oxo-decanoyl-ACP + acyl carrier protein + CO2 in the cytoplasm. 6-methyl-octanoyl-ACPmalonyl-[acyl-carrier-protein] C-acyltransferase (decarboxylating) (EC 2.3.1.41), no gene assigned.
- 8-methyl-3-oxo-decanoyl-ACP + H+ + NADPH <=> 8-methyl-3-hydroxy-decanoyl-ACP + NADP+ in the cytoplasm. 8-methyl-3-oxo-decanoyl-ACPNADP+ oxidoreductase (EC 1.1.1.100), encoded by F810_RS0108490 or F810_RS0106265.
- 8-methyl-3-hydroxy-decanoyl-ACP => 8-methyl-trans-dec-2-enoyl-ACP + H2O in the cytoplasm. 8-methyl-3-hydroxy-decanoyl-ACP hydro-lyase (EC 4.2.1.59), no gene assigned.
- 8-methyl-trans-dec-2-enoyl-ACP + H+ + NADH => 8-methyl-decanoyl-ACP + NAD+ in the cytoplasm. 8-methyl-trans-dec-2-enoyl-ACPNAD+ oxidoreductase (A-specific) (EC 1.3.1.9), no gene assigned.
- 8-methyl-decanoyl-ACP + H+ + Malonyl-[acyl-carrier protein] => 10-methyl-3-oxo-dodecanoyl-ACP + acyl carrier protein + CO2 in the cytoplasm. 8-methyl-decanoyl-ACPmalonyl-[acyl-carrier-protein] C-acyltransferase (decarboxylating) (EC 2.3.1.41), no gene assigned.
- 10-methyl-3-oxo-dodecanoyl-ACP + H+ + NADPH <=> 10-methyl-3-hydroxy-dodecanoyl-ACP + NADP+ in the cytoplasm. 10-methyl-3-oxo-dodecanoyl-ACPNADP+ oxidoreductase (EC 1.1.1.100), encoded by F810_RS0108490 or F810_RS0106265.

Genes: F810_RS0108490, F810_RS0106265, F810_RS0100075

Subsystem: Fatty acid synthesis